Organism: Rhodinocichla rosea. Proteins placed by automatic annotation (unreviewed entries).

Sub-pathway: isocitrate from oxaloacetate
Step 1 of 2: citrate synthase (unknown stereospecificity) (EC 2.3.3.16); citrate (Si)-synthase (EC 2.3.3.1). Genes: Cs (RHOROS_R04457, A0A7K8SED8)
  oxaloacetate + acetyl-CoA + H2O = citrate + CoA + H(+) [RHEA:16845]
Step 2 of 2: aconitate hydratase (EC 4.2.1.3). Genes: Aco2 (RHOROS_R08234, A0A7K8RZT4)
  citrate = D-threo-isocitrate [RHEA:10336]

Sub-pathway: succinate from succinyl-CoA (ligase route)
Step 1 of 1: succinate--CoA ligase (ADP-forming) (EC 6.2.1.5). Genes: Sucla2 (RHOROS_R00660, A0A7K8RLA0)
  succinate + ATP + CoA = succinyl-CoA + ADP + phosphate [RHEA:17661]
Step 1 of 1: succinate--CoA ligase (GDP-forming) (EC 6.2.1.4). Genes: Suclg2 (RHOROS_R14277, A0A7K8RNV0)
  GTP + succinate + CoA = succinyl-CoA + GDP + phosphate [RHEA:22120]

Sub-pathway: fumarate from succinate (eukaryal route)
Step 1 of 1: succinate dehydrogenase (EC 1.3.5.1). Genes: Sdhb (RHOROS_R11846, A0A7K8SDT2)
  a quinone + succinate = fumarate + a quinol [RHEA:40523]

Sub-pathway: (S)-malate from fumarate
Step 1 of 1: fumarate hydratase (EC 4.2.1.2). Genes: Fh (RHOROS_R03969, A0A7K8RTP7)
  (S)-malate = fumarate + H2O [RHEA:12460]

Pathway: tricarboxylic acid cycle (carbohydrate metabolism) in Rhodinocichla rosea.
